Organism: Cucumis sativus L.
Source: MapMan bin assignment (PLAZA 5.0)

Genes assigned to this bin (1):
- CsaV3_6G031860

MapMan bin: Chromatin organisation > DNA methylation > RNA-directed DNA methylation (RdDM) pathway > endoribonuclease (DCL3)
Identifier: 12.5.1.8
Parent bin: Chromatin organisation > DNA methylation > RNA-directed DNA methylation (RdDM) pathway
